Pathway: Quorum sensing - Aciduliprofundum boonei
KEGG pathway abi02024
Organism: Aciduliprofundum boonei (Prokaryotes > Archaea > Thermoplasmatota > Aciduliprofundum)
Genes are placed on KEGG's reference pathway by orthology. The organism may not use every step.
Class: Cellular Processes > Cellular community - prokaryotes

## Genes
  Aboo_1226: CUB protein [K20276]
  Aboo_0407: extracellular solute-binding protein family 5 [K02035]
  Aboo_1255: extracellular solute-binding protein family 5 [K02035]
  Aboo_1342: extracellular solute-binding protein family 5 [K02035]
  Aboo_0408: binding-protein-dependent transport systems inner membrane component [K02033]
  Aboo_0842: binding-protein-dependent transport systems inner membrane component [K02033]
  Aboo_0921: binding-protein-dependent transport systems inner membrane component [K02033]
  Aboo_1254: binding-protein-dependent transport systems inner membrane component [K02033]
  Aboo_1341: binding-protein-dependent transport systems inner membrane component [K02033]
  Aboo_0409: binding-protein-dependent transport systems inner membrane component [K02034]
  Aboo_0843: binding-protein-dependent transport systems inner membrane component [K02034]
  Aboo_0920: binding-protein-dependent transport systems inner membrane component [K02034]
  Aboo_1253: binding-protein-dependent transport systems inner membrane component [K02034]
  Aboo_1340: binding-protein-dependent transport systems inner membrane component [K02034]
  Aboo_0410: oligopeptide/dipeptide ABC transporter, ATPase subunit [K02031]
  Aboo_0844: oligopeptide/dipeptide ABC transporter, ATPase subunit [K02031]
  Aboo_1252: oligopeptide/dipeptide ABC transporter, ATPase subunit [K02031]
  Aboo_1339: oligopeptide/dipeptide ABC transporter, ATPase subunit [K02031]
  Aboo_0411: oligopeptide/dipeptide ABC transporter, ATPase subunit [K02032]
  Aboo_0845: oligopeptide/dipeptide ABC transporter, ATPase subunit [K02032]
  Aboo_1498: preprotein translocase, SecY subunit [K03076]
  Aboo_1259: signal recognition particle-docking protein FtsY [K03110]
  Aboo_0917: GTP-binding signal recognition particle SRP54 G-domain protein [K03106; EC 3.6.5.4]
